Butanoate metabolism in Desulfomicrobium escambiense DSM 10707
Subsystem of EMBL GEMs Desulfomicrobium escambiense DSM 10707, a genome-scale metabolic model of Desulfomicrobium escambiense DSM 10707. It holds 3 reactions and 4 genes.
The model file names no subsystems; reactions are grouped by the subsystem or pathway that their identifiers have in BiGG, VMH, KEGG or MetaCyc, so a group may be only a fragment of its pathway.

reaction | equation | compartment | EC | gene rule | PMID
BUTKr: Butyrate kinase | ATP + Butyrate (n-C4:0) => ADP + Butanoyl phosphate | cytosol | 2.7.2.7 | WP_028578030.1 | -
PBUTT: Phosphate butyryltransferase | Butanoyl-CoA + Phosphate <=> CoA + Butanoyl phosphate | cytosol | 2.3.1.19 | WP_028578031.1 | -
HCO3E: HCO3 equilibration reaction | CO2 + H2O <=> H+ + Bicarbonate | cytosol | 4.2.1.1 | WP_028578334.1 or WP_084435427.1 (can also be spontaneous) | -